MapMan bin: Photosynthesis > photophosphorylation > photosystem II > assembly > assembly factor (LTO1)
Species: Phyllostachys edulis
Database: MapMan bin assignment (PLAZA 5.0)
Identifier: 1.1.1.3.18
Parent bin: Photosynthesis > photophosphorylation > photosystem II > assembly

Genes assigned to this bin (3):
- PH02Gene15380
- PH02Gene34260
- PH02Gene00828
